Pathway: D-Amino acid metabolism - Pseudolactococcus carnosus
KEGG pathway lcar00470
Organism: Pseudolactococcus carnosus (Prokaryotes > Bacteria > Bacilli > Pseudolactococcus)
Derived from the reference map by orthology, which does not show that the pathway is active here.
Class: Metabolism > Metabolism of other amino acids

## Reactions
- L-Alanine <=> D-Alanine (R00401, EC 5.1.1.1). Catalysed by alanine racemase: BHS00_06420.
- D-Alanine => D-Alanyl-D-alanine. ATP + 2 D-Alanine <=> ADP + Orthophosphate + D-Alanyl-D-alanine (R01150, EC 6.3.2.4). Catalysed by D-alanine-D-alanine ligase: BHS00_08260.
- D-Alanine => O-D-Alanyl-poly(ribitol phosphate). ATP + D-Alanine + Poly(ribitol phosphate) <=> AMP + Diphosphate + O-D-Alanyl-poly(ribitol phosphate) (R02718, EC 6.1.1.13). Catalysed by D-alanine--poly(phosphoribitol) ligase subunit 1: BHS00_04730; D-alanine--poly(phosphoribitol) ligase subunit 2: BHS00_04720.
- D-Glutamate => UDP-N-acetylmuramoyl-L-alanyl-D-glutamate. ATP + UDP-N-acetylmuramoyl-L-alanine + D-Glutamate <=> ADP + Orthophosphate + UDP-N-acetylmuramoyl-L-alanyl-D-glutamate (R02783, EC 6.3.2.9). Catalysed by UDP-N-acetylmuramoylalanine--D-glutamate ligase: murD (BHS00_01485).
- L-Glutamate <=> D-Glutamate (R00260, EC 5.1.1.3). Catalysed by glutamate racemase: BHS00_05155.
- meso-2,6-Diaminoheptanedioate => L-Lysine. meso-2,6-Diaminoheptanedioate <=> L-Lysine + CO2 (R00451, EC 4.1.1.20). Catalysed by diaminopimelate decarboxylase: BHS00_05165.
